Aminosugar metabolism in Lactobacillus siliginis DSM 22696
Subsystem of AGORA2 Lactobacillus siliginis DSM 22696, a genome-scale metabolic model of Lactobacillus siliginis DSM 22696, version 2.01. It holds 11 reactions and 9 genes.
Reactions are grouped by the subsystem they have in other AGORA2 strains.

1. Hexosaminidase (AHEXASE3), EC 3.2.1.52
   N,N-diacetylchitobiose + H2O <-> 2 N-acetyl-D-glucosamine  (cytoplasm)
   Genes: Lactobacillus_siliginis_DSM_22696__.RAST.CDS.103

2. N-Acetylglucosamine Kinase (ACGAMK), EC 2.7.1.59
   N-acetyl-D-glucosamine + ATP -> N-acetyl-D-glucosamine 6-phosphate(2-) + ADP + H+  (cytoplasm)

3. N-Acetylglucosamine-6-Phosphate Deacetylase (AGDC), EC 3.5.1.25
   N-acetyl-D-glucosamine 6-phosphate(2-) + H2O -> Acetate + D-Glucosamine 6-phosphate  (cytoplasm)
   Genes: Lactobacillus_siliginis_DSM_22696__.RAST.CDS.622

4. Glucosamine-6-Phosphate Deaminase (G6PDA), EC 3.5.99.6
   D-Glucosamine 6-phosphate + H2O -> D-Fructose 6-phosphate + Ammonium  (cytoplasm)
   Genes: Lactobacillus_siliginis_DSM_22696__.RAST.CDS.1223

5. Glutamine-Fructose-6-Phosphate Transaminase (GF6PTA), EC 2.6.1.16
   D-Fructose 6-phosphate + L-glutamine -> D-Glucosamine 6-phosphate + L-glutamate  (cytoplasm)
   Genes: Lactobacillus_siliginis_DSM_22696__.RAST.CDS.1222

6. UDP-N-Acetylglucosamine Diphosphorylase (UAGDP), EC 2.7.7.23
   N-Acetyl-D-glucosamine 1-phosphate + H+ + UTP -> Diphosphate + UDP-N-acetyl-alpha-D-glucosamine(2-)  (cytoplasm)
   Genes: Lactobacillus_siliginis_DSM_22696__.RAST.CDS.1696 and Lactobacillus_siliginis_DSM_22696__.RAST.CDS.1696

7. UDP-N-acetylglucosamine 2-epimerase (UAG2E), EC 5.1.3.14
   UDP-N-acetyl-alpha-D-glucosamine(2-) <-> UDP-N-acetyl-D-mannosamine  (cytoplasm)

8. beta-1,4-N-acetylmannosaminyltransferase (UACMAMAT), EC 2.4.1.187
   UDP-N-acetyl-D-mannosamine + Undecaprenyl diphospho N-acetyl-glucosamine <-> N-Acetyl-beta-D-mannosaminyl-1,4-N-acetyl-D- glucosaminyldiphosphoundecaprenol + H+ + UDP  (cytoplasm)

9. UDP-N-Acetylglucosamine 4-Epimerase (UAG4E), EC 5.1.3.7
   UDP-N-acetyl-alpha-D-glucosamine(2-) <-> UDP-N-acetyl-D-galactosamine(2-)  (cytoplasm)
   Genes: Lactobacillus_siliginis_DSM_22696__.RAST.CDS.1122

10. UDP-N-acetylglucosamine 1-carboxyvinyltransferase (EC 2.5.1.7) (UAGCVT_r)
   Phosphoenolpyruvate + UDP-N-acetyl-alpha-D-glucosamine(2-) <-> phosphate + UDP-N-acetyl-3-O-(1-carboxyvinyl)-D-glucosamine  (cytoplasm)
   Genes: Lactobacillus_siliginis_DSM_22696__.RAST.CDS.1282 or Lactobacillus_siliginis_DSM_22696__.RAST.CDS.1684

11. UDPgalactopyranose mutase (UDPGALM), EC 5.4.99.9
   UDP-D-galactose(2-) -> UDP-D-galacto-1,4-furanose  (cytoplasm)
   Genes: Lactobacillus_siliginis_DSM_22696__.RAST.CDS.315